# Lipid metabolism > fatty acid biosynthesis > mitochondrial fatty acid synthase (mtFAS) system > hydroxyacyl-ACP dehydratase (mtHD)

Organism: Phyllostachys edulis
Source: MapMan bin assignment (PLAZA 5.0)

Genes assigned to this bin (2):
- PH02Gene41706
- PH02Gene47789

Identifier: 5.1.5.6
Parent bin: Lipid metabolism > fatty acid biosynthesis > mitochondrial fatty acid synthase (mtFAS) system
